Glutamate metabolism in Geobacter daltonii FRC 32
Subsystem of EMBL GEMs Geobacter daltonii FRC 32, a genome-scale metabolic model of Geobacter daltonii FRC 32. It holds 5 reactions and 10 genes.
The model file names no subsystems; reactions are grouped by the subsystem or pathway that their identifiers have in BiGG, VMH, KEGG or MetaCyc, so a group may be only a fragment of its pathway.

1. Glutamine synthetase (GLNS), EC 6.3.1.2
   ATP + L-Glutamate + Ammonium -> ADP + L-Glutamine + H+ + Phosphate  (cytosol)
   Genes: WP_012648064.1

2. Glutamate synthase  NADH2 (GLUSx), EC 1.4.1.14
   2-Oxoglutarate + L-Glutamine + H+ + NADH -> 2 L-Glutamate + NAD+  (cytosol)
   Genes: WP_012648346.1 and WP_012648347.1 and WP_012648348.1 and WP_012648349.1 and WP_012648350.1

3. Glutamate dehydrogenase  NAD (GLUDxi), EC 1.4.1.4
   L-Glutamate + H2O + NAD+ -> 2-Oxoglutarate + H+ + NADH + Ammonium  (cytosol)
   Genes: WP_012646851.1

4. Glutamate dehydrogenase (NADP) (GLUDy), EC 1.4.1.4
   L-Glutamate + H2O + NADP+ <-> 2-Oxoglutarate + H+ + NADPH + Ammonium  (cytosol)
   Genes: WP_012647481.1

5. Glutamate synthase (NADPH) (GLUSy), EC 1.4.1.13
   2-Oxoglutarate + L-Glutamine + H+ + NADPH -> 2 L-Glutamate + NADP+  (cytosol)
   Genes: WP_012645229.1 and WP_012647156.1